GMP biosynthesis in Fluviispira multicolorata

Class: Purine metabolism. Proteins placed by automatic annotation (unreviewed entries).

Sub-pathway: GMP from XMP (L-Gln route)
Step 1 of 1: GMP synthase (glutamine-hydrolyzing) (EC 6.3.5.2). Genes: guaA (GCL57_08980, A0A833JFL9)
  XMP + L-glutamine + ATP + H2O = GMP + L-glutamate + AMP + diphosphate + 2 H(+) [RHEA:11680]
